EMBL GEMs Psychroserpens jangbogonensis PAMC 27130: Sterol Biosynthesis
Organism: Psychroserpens jangbogonensis PAMC 27130
3 reactions and 1 gene.
The model file names no subsystems; reactions are grouped by the subsystem or pathway that their identifiers have in BiGG, VMH, KEGG or MetaCyc, so a group may be only a fragment of its pathway.

1. Mevalonate kinase  atp, EC 2.7.1.36
   ATP + R Mevalonate → ADP + H+ + R 5 Phosphomevalonate  (cytosol)

2. Phosphomevalonate kinase, EC 2.7.4.2
   ATP + R 5 Phosphomevalonate → ADP + R 5 Diphosphomevalonate  (cytosol)

3. Diphosphomevalonate decarboxylase, EC 4.1.1.33
   ATP + R 5 Diphosphomevalonate → ADP + CO2 + Isopentenyl diphosphate + Phosphate  (cytosol)
   Genes: WP_033960012.1